Nucleotide metabolism > pyrimidines > salvage pathway > uridine/cytidine kinase (UCK)
Sorghum bicolor, MapMan bin assignment (PLAZA 5.0)

Identifier: 6.2.2.1
Parent bin: Nucleotide metabolism > pyrimidines > salvage pathway

Genes assigned to this bin (4):
- LOC8060619 (uridine kinase-like protein 2, chloroplastic)
- LOC8054782 (uridine kinase-like protein 2, chloroplastic)
- LOC110434973 (uridine kinase-like protein 3)
- LOC8072875 (uridine kinase-like protein 4)
